Pentose and glucuronate interconversion in Ohtaekwangia koreensis

Class: Carbohydrate metabolism. Proteins placed by automatic annotation (unreviewed entries).

Member: glucuronate isomerase (EC 5.3.1.12). Genes: uxaC (SAMN05660236_5473, A0A1T5MHF7)
  D-glucuronate = D-fructuronate [RHEA:13049]
  aldehydo-D-galacturonate = keto-D-tagaturonate [RHEA:27702]
Member: mannonate dehydratase (EC 4.2.1.8). Genes: uxuA (SAMN05660236_5892, A0A1T5MN12)
  D-mannonate = 2-dehydro-3-deoxy-D-gluconate + H2O [RHEA:20097]
